One subsystem of AGORA2 Geobacillus vulcani PSS1, a genome-scale metabolic model of Geobacillus vulcani PSS1, version 2.01: 17 reactions and 14 genes.
Reactions are grouped by the subsystem they have in other AGORA2 strains.

- 8 H2O + starch, structure 1 (1,6-{7[1,4-Glc], 4[1,4-Glc]}) => 8 D-glucose + starch, structure 2 (1,6-{2[1,4-Glc], [1,4-Glc]}) in the extracellular. Alpha-Amylase, Extracellular (Strch1 -> Strch2), no gene assigned.
- H2O + starch, structure 2 (1,6-{2[1,4-Glc], [1,4-Glc]}) => D-glucose + Maltose in the extracellular. Oligo-1, 6-Glucosidase (Strch2 ->Strch3), Extracellular, no gene assigned.
- glycogen, structure 2 (glycogenin-1,6-{7[1,4-Glc], 4[1,4-Glc]}) + 8 H2O => 8 D-glucose + glycogen, structure 4 (glycogenin-1,6-{2[1,4-Glc], [1,4-Glc]}) in the extracellular. Alpha-Amylase, Extracellular (Glygn2 -> Glygn4), no gene assigned.
- glycogen, structure 4 (glycogenin-1,6-{2[1,4-Glc], [1,4-Glc]}) + H2O => D-glucose + glycogen, structure 5 (glycogenin-2[1,4-Glc]) in the extracellular. Oligo-1, 6-Glucosidase (Glygn4 -> Glygn5), Extracellular, no gene assigned.
- glycogen, structure 5 (glycogenin-2[1,4-Glc]) + H2O => Tyr-194 of apo-glycogenin protein (primer for glycogen synthesis) + Maltose in the extracellular. Glucoamylase, Extracellular (Glygn5 -> Malt), no gene assigned.
- cellobiose + H2O => 2 D-glucose in the cytoplasm. 1,4-beta-D-Glucan glucohydrolase (EC 3.2.1.21), encoded by g.241237.CDS.1986 or g.241237.CDS.2607 or g.241237.CDS.2257.
- H2O + alpha-Methyl-D-glucoside <=> D-glucose + methanol in the cytoplasm. beta-glucosidase (methyl-alpha-D-glucoside) (EC 3.2.1.21), encoded by g.241237.CDS.1986 or g.241237.CDS.2607 or g.241237.CDS.2257.
- H2O + beta-Methylglucoside <=> D-glucose + methanol in the cytoplasm. beta-glucosidase (EC 3.2.1.21), encoded by g.241237.CDS.2607 or g.241237.CDS.1986 or g.241237.CDS.2257.
- H2O + Sucrose 6-phosphate => D-Fructose + D-Glucose 6-phosphate in the cytoplasm. beta-fructofuranosidase (EC 3.2.1.26), encoded by g.241237.CDS.1499.
- ADP alpha-D-glucoside(2-) => ADP + Glycogen + H+ in the cytoplasm. glycogen synthase (ADPGlc) (EC 2.4.1.21), encoded by g.241237.CDS.1838.
- Glycogen + phosphate => D-Glucose 1-phosphate in the cytoplasm. glycogen phosphorylase, encoded by g.241237.CDS.1621.
- 3-Phospho-D-glyceroyl phosphate + D-Glucose 1-phosphate <=> 3-Phospho-D-glycerate + Alpha-D-Glucose 1,6-bisphosphate in the cytoplasm. 3 phospho D glyceroyl phosphate alpha D glucose 1 phosphate 6 phosphotransferase, encoded by g.241237.CDS.1792.
- H2O + Maltose 6-phosphate => D-Glucose 6-phosphate + D-glucose in the cytoplasm. maltose-6-phosphate hydrolase (EC 3.2.1.122), no gene assigned.
- Trehalose <=> Maltose in the cytoplasm. maltose trehalose isomerase (EC 5.4.99.16), encoded by g.241237.CDS.2396 or g.241237.CDS.1338.
- H2O + Maltose => 2 D-glucose in the cytoplasm. Alpha-Glucosidase (EC 3.2.1.20), encoded by g.241237.CDS.217 or g.241237.CDS.1880 or g.241237.CDS.3441.
- Acetyl-CoA + Maltose <=> Acetyl-maltose + CoA in the cytoplasm. maltose O-acetyltransferase (EC 2.3.1.79), encoded by g.241237.CDS.2430.
- H2O + alpha,alpha-Trehalose 6-phosphate => D-Glucose 6-phosphate + D-glucose in the cytoplasm. trehalose-6-phosphate hydrolase (EC 3.2.1.93), encoded by g.241237.CDS.2067.

Subsystem: Starch and sucrose metabolism